Organism: Amborella trichopoda
Source: MapMan bin assignment (PLAZA 5.0)

Genes assigned to this bin (3):
- ATR0789G109
- ATR0789G115
- ATR0800G139

MapMan bin: Cell wall organisation > lignin > monolignol biosynthesis > caffeoyl-CoA 3-O-methyltransferase (CCoA-OMT)
Identifier: 21.6.1.4
Parent bin: Cell wall organisation > lignin > monolignol biosynthesis
